# Riboflavin metabolism - Helicobacter cinaedi PAGU611
KEGG pathway hcp00740
Organism: Helicobacter cinaedi PAGU611 (Prokaryotes > Bacteria > Campylobacterota > Helicobacter)
Projected from a reference pathway through KEGG orthologs, so not all of it need apply to this organism.
Class: Metabolism > Metabolism of cofactors and vitamins

## Riboflavin biosynthesis, plants and bacteria, GTP => riboflavin/FMN/FAD (module M00125, partly present)
1. GTP => 2,5-Diamino-6-(5-phospho-D-ribosylamino)pyrimidin-4(3H)-one. GTP + 4 H2O <=> Formate + 2,5-Diamino-6-(5-phospho-D-ribosylamino)pyrimidin-4(3H)-one + 2 Orthophosphate (R00425, EC 3.5.4.25). Catalysed by GTP cyclohydrolase II: ribA (HCN_0833); 3,4-dihydroxy 2-butanone 4-phosphate synthase / GTP cyclohydrolase II: HCN_0607.
2. 2,5-Diamino-6-(5-phospho-D-ribosylamino)pyrimidin-4(3H)-one => 5-Amino-6-(5'-phosphoribosylamino)uracil. 2,5-Diamino-6-(5-phospho-D-ribosylamino)pyrimidin-4(3H)-one + H2O <=> 5-Amino-6-(5'-phosphoribosylamino)uracil + Ammonia (R03459, EC 3.5.4.26). Catalysed by diaminohydroxyphosphoribosylaminopyrimidine deaminase / 5-amino-6-(5-phosphoribosylamino)uracil reductase: HCN_0357.
3. 5-Amino-6-(5'-phosphoribosylamino)uracil => 5-Amino-6-(5'-phospho-D-ribitylamino)uracil. 5-Amino-6-(5'-phospho-D-ribitylamino)uracil + NADP+ <=> 5-Amino-6-(5'-phosphoribosylamino)uracil + NADPH + H+ (R03458, EC 1.1.1.193). Catalysed by diaminohydroxyphosphoribosylaminopyrimidine deaminase / 5-amino-6-(5-phosphoribosylamino)uracil reductase: HCN_0357.
4. 5-Amino-6-(5'-phospho-D-ribitylamino)uracil => 5-Amino-6-(1-D-ribitylamino)uracil. Reaction R07280. No gene is listed for this step.
5. New starting compound: D-Ribulose 5-phosphate => L-3,4-Dihydroxybutan-2-one 4-phosphate. D-Ribulose 5-phosphate <=> L-3,4-Dihydroxybutan-2-one 4-phosphate + Formate (R07281, EC 4.1.99.12). Catalysed by 3,4-dihydroxy 2-butanone 4-phosphate synthase / GTP cyclohydrolase II: HCN_0607.
6. 5-Amino-6-(1-D-ribitylamino)uracil + L-3,4-Dihydroxybutan-2-one 4-phosphate => 6,7-Dimethyl-8-(D-ribityl)lumazine. 5-Amino-6-(1-D-ribitylamino)uracil + L-3,4-Dihydroxybutan-2-one 4-phosphate <=> 6,7-Dimethyl-8-(D-ribityl)lumazine + 2 H2O + Orthophosphate (R04457, EC 2.5.1.78). Catalysed by 6,7-dimethyl-8-ribityllumazine synthase: ribH (HCN_0837).
7. 6,7-Dimethyl-8-(D-ribityl)lumazine => Riboflavin. 2 6,7-Dimethyl-8-(D-ribityl)lumazine <=> Riboflavin + 5-Amino-6-(1-D-ribitylamino)uracil (R00066, EC 2.5.1.9). Catalysed by riboflavin synthase: ribC (HCN_1954).
8. Riboflavin => FMN. ATP + Riboflavin <=> ADP + FMN (R00549, EC 2.7.1.26). Catalysed by riboflavin kinase / FMN adenylyltransferase: HCN_1609.
9. FMN => FAD. ATP + FMN <=> Diphosphate + FAD (R00161, EC 2.7.7.2). Catalysed by riboflavin kinase / FMN adenylyltransferase: HCN_1609.

## Further reactions
Dimethylallyl phosphate + Reduced FMN => Prenylated FMNH2. Dimethylallyl phosphate + Reduced FMN <=> Prenylated FMNH2 + Orthophosphate (R11225, EC 2.5.1.129). Catalysed by flavin prenyltransferase: ubiD (HCN_1027).
